A KEGG organism pathway
Organism: Falsirhodobacter algicola (Prokaryotes > Bacteria > Alphaproteobacteria > Falsirhodobacter)
Genes are placed on KEGG's reference pathway by orthology. The organism may not use every step.
Only part of this genome's gene assignments is listed here.

Reaction sequence 1
1) Nicotinate => 6-Hydroxynicotinate. Nicotinate + H2O + 2 Ferricytochrome <=> 6-Hydroxynicotinate + 2 Ferrocytochrome + 2 H+ (R09473, EC 1.17.2.1). Catalysed by nicotinate dehydrogenase subunit A: GR316_11010; nicotinate dehydrogenase subunit B: GR316_11015.
2) 6-Hydroxynicotinate => 2,5-Dihydroxypyridine. 6-Hydroxynicotinate + NADH + Oxygen + H+ <=> 2,5-Dihydroxypyridine + NAD+ + CO2 + H2O (R08764, EC 1.14.13.114). Catalysed by 6-hydroxynicotinate 3-monooxygenase: GR316_11020.
3) 2,5-Dihydroxypyridine => N-Formylmaleamic acid. 2,5-Dihydroxypyridine + Oxygen <=> N-Formylmaleamic acid (R09125, EC 1.13.11.9). Catalysed by 2,5-dihydroxypyridine 5,6-dioxygenase: GR316_10985.
4) N-Formylmaleamic acid => Maleamate. N-Formylmaleamic acid + H2O <=> Maleamate + Formate (R09126, EC 3.5.1.106). Catalysed by N-formylmaleamate deformylase: GR316_10990.
5) Maleamate => Maleic acid. Maleic acid + Ammonia <=> Maleamate + H2O (R03540, EC 3.5.1.107). Catalysed by maleamate amidohydrolase: GR316_10980.
6) Maleic acid <=> Fumarate (R01087, EC 5.2.1.1). Catalysed by maleate isomerase: GR316_10995.

Further reactions
- Nicotinate D-ribonucleotide <=> Deamino-NAD+. ATP + Nicotinate D-ribonucleotide <=> Diphosphate + Deamino-NAD+ (R03005, EC 2.7.7.18). Catalysed by nicotinate-nucleotide adenylyltransferase: GR316_01385.
- Deamino-NAD+ => NAD+. ATP + Deamino-NAD+ + L-Glutamine + H2O <=> AMP + Diphosphate + NAD+ + L-Glutamate (R00257, EC 6.3.5.1). Catalysed by NAD+ synthase (glutamine-hydrolysing): GR316_02140.
- Succinate semialdehyde => Succinate. Succinate semialdehyde + NAD+ + H2O <=> Succinate + NADH + H+ (R00713, EC 1.2.1.16). Catalysed by succinate-semialdehyde dehydrogenase / glutarate-semialdehyde dehydrogenase: GR316_02675, GR316_08560, GR316_12145.
- Succinate semialdehyde => Succinate. Succinate semialdehyde + NADP+ + H2O <=> Succinate + NADPH + H+ (R00714, EC 1.2.1.16, 1.2.1.79). Catalysed by succinate-semialdehyde dehydrogenase / glutarate-semialdehyde dehydrogenase: GR316_02675, GR316_08560, GR316_12145.
- Nicotinate D-ribonucleotide <=> Nicotinate. Nicotinate D-ribonucleotide + Diphosphate + ADP + Orthophosphate <=> Nicotinate + 5-Phospho-alpha-D-ribose 1-diphosphate + ATP + H2O + H+ (R01724, EC 6.3.4.21). Catalysed by nicotinate phosphoribosyltransferase: pncB (GR316_07420).
- Nicotinate D-ribonucleotide => Nicotinate D-ribonucleoside. Nicotinate D-ribonucleotide + H2O <=> Nicotinate D-ribonucleoside + Orthophosphate (R03346, EC 3.1.3.5). Catalysed by 5'/3'-nucleotidase: surE (GR316_03945); 5'-nucleotidase / UDP-sugar diphosphatase: GR316_00440.
- Nicotinate D-ribonucleoside <=> Nicotinate. Nicotinate D-ribonucleoside + Orthophosphate <=> Nicotinate + alpha-D-Ribose 1-phosphate + H+ (R02295, EC 2.4.2.1). Catalysed by purine-nucleoside phosphorylase: GR316_00135; purine-nucleoside phosphorylase: deoD (GR316_10505).
- Deamino-NAD+ => Nicotinate D-ribonucleotide. Deamino-NAD+ + H2O <=> AMP + Nicotinate D-ribonucleotide (R03004, EC 3.6.1.22, 3.6.1.9). Catalysed by NAD+ diphosphatase: nudC (GR316_00250); nucleoside triphosphate diphosphatase: mazG (GR316_02430).
- Nicotinamide => Nicotinate. Nicotinamide + H2O <=> Nicotinate + Ammonia (R01268, EC 3.5.1.19). Catalysed by nicotinamidase/pyrazinamidase: pncA (GR316_07415).
- NAD+ => Nicotinamide D-ribonucleotide. NAD+ + H2O <=> AMP + Nicotinamide D-ribonucleotide (R00103, EC 3.6.1.22, 3.6.1.9). Catalysed by NAD+ diphosphatase: nudC; nucleoside triphosphate diphosphatase: mazG.
- Nicotinamide D-ribonucleotide <=> NAD+. ATP + Nicotinamide D-ribonucleotide <=> Diphosphate + NAD+ (R00137, EC 2.7.7.18). Catalysed by nicotinate-nucleotide adenylyltransferase: GR316_01385.
- NAD+ => NADP+. ATP + NAD+ <=> ADP + NADP+ (R00104, EC 2.7.1.23). Catalysed by NAD+ kinase: GR316_10890.
- NAD+ <=> NADP+. NADPH + NAD+ + H+ <=> NADP+ + NADH + H+ (R13176, EC 7.1.1.1). Catalysed by proton-translocating NAD(P)+ transhydrogenase subunit alpha: GR316_02125; proton-translocating NAD(P)+ transhydrogenase subunit beta: pntB (GR316_02130).
- Nicotinamide D-ribonucleotide => Nicotinate D-ribonucleotide. Nicotinamide D-ribonucleotide + H2O <=> Nicotinate D-ribonucleotide + Ammonia (R02322, EC 3.5.1.42). Catalysed by nicotinamide-nucleotide amidase: GR316_02525.
- Nicotinamide D-ribonucleotide => Nicotinamide-beta-riboside. Nicotinamide D-ribonucleotide + H2O <=> Nicotinamide-beta-riboside + Orthophosphate (R02323, EC 3.1.3.5). Catalysed by 5'/3'-nucleotidase: surE; 5'-nucleotidase / UDP-sugar diphosphatase: GR316_00440.
- Nicotinamide-beta-riboside <=> Nicotinamide. Nicotinamide-beta-riboside + Orthophosphate <=> Nicotinamide + alpha-D-Ribose 1-phosphate (R02294, EC 2.4.2.1). Catalysed by purine-nucleoside phosphorylase: GR316_00135; purine-nucleoside phosphorylase: deoD.

The pathway described above: Nicotinate and nicotinamide metabolism - Falsirhodobacter algicola
KEGG pathway fap00760
Class: Metabolism > Metabolism of cofactors and vitamins

Modules complete in this genome
- Nicotinate degradation, nicotinate => fumarate (M00622)
